366616.6 (emmamglass/ProbioticsAndWomensHealth): Naphthalene degradation
Organism: Haematobacter missouriensis
6 reactions and 12 genes.
The model file names no subsystems; reactions are grouped by the subsystem or pathway that their identifiers have in BiGG, VMH, KEGG or MetaCyc, so a group may be only a fragment of its pathway.
The model names genes by KEGG entries, such as reh:H16_B1699. These are probably homologs, not this organism's own genes.

1. Alcohol:Nad+ Oxidoreductase (rxn31891_c), EC 1.1.1.1
   (2-Naphthyl)methanol + NAD <-> 2-Naphthaldehyde + NADH + H+  (cytosol)
   Genes: reh:H16_B1699 or daa:AKL17_4687 or hml:HmaOT1_01905 or acac:EYQ97_13520 or mtua:CSH63_14830 or rle:pRL100135 or cuh:BJN34_34640 or sai:Saci_2126 or hml:HmaOT1_04075 or rpb:RPB_1148

2. 1-Hydroxymethylnaphthalene:Nad+ Oxidoreductase (rxn04726_c), EC 1.1.1.1
   1-Naphthalenemethanol + NAD <-> 1-Naphthaldehyde + NADH + H+  (cytosol)
   Genes: reh:H16_B1699 or daa:AKL17_4687 or hml:HmaOT1_01905 or acac:EYQ97_13520 or mtua:CSH63_14830 or rle:pRL100135 or cuh:BJN34_34640 or sai:Saci_2126 or hml:HmaOT1_04075 or rpb:RPB_1148

3. 2-hydroxy-2H-chromene-2-carboxylate-(3E)-4-(2-hydroxyphenyl)-2-oxobut-3-enoate isomerase (rxn32002_c), EC 5.3.99.-, 5.99.1.4
   trans-O-Hydroxybenzylidenepyruvate -> 2-Hydroxychromene-2-carboxylate  (cytosol)
   Genes: npn:JI59_21885

4. Salicylate,Nadh:Oxygen Oxidoreductase (1-Hydroxylating,Decarboxylating) (rxn04748_c), EC 1.14.13.1
   m-Cresotic acid + NADH + O2 + 2 H+ -> H2O + NAD + CO2 + 4-Methylcatechol  (cytosol)
   Genes: hml:HmaOT1_07310

5. Salicylate,Nadh:Oxygen Oxidoreductase (1-Hydroxylating,Decarboxylating) (rxn04724_c), EC 1.14.13.1
   3-Methylsalicylate + NADH + O2 + 2 H+ -> H2O + NAD + CO2 + 3-Methylcatechol  (cytosol)
   Genes: hml:HmaOT1_07310

6. Salicylate,Nadh:Oxygen Oxidoreductase (1-Hydroxylating,Decarboxylating) (rxn04745_c), EC 1.14.13.1
   4-Hydroxymethylsalicylate + NADH + O2 + 2 H+ -> 4-Hydroxymethylcatechol + H2O + NAD + CO2  (cytosol)
   Genes: hml:HmaOT1_07310